One subsystem of EMBL GEMs Enterococcus thailandicus F0711D 46, a genome-scale metabolic model of Enterococcus thailandicus F0711D 46: 11 reactions and 10 genes.
The model file names no subsystems; reactions are grouped by the subsystem or pathway that their identifiers have in BiGG, VMH, KEGG or MetaCyc, so a group may be only a fragment of its pathway.

reaction | equation | compartment | EC | gene rule | PMID
Acetylornithine deacetylase | N2-Acetyl-L-ornithine + H2O -> Acetate + Ornithine | cytosol | 3.5.1.16 | - | -
Ornithine carbamoyltransferase | Carbamoyl phosphate + Ornithine <-> L-Citrulline + H+ + Phosphate | cytosol | 2.1.3.3 | ptcA [WP_067482012_1] or WP_067484199.1 | -
Argininosuccinate synthase | L-Aspartate + ATP + L-Citrulline -> AMP + N(omega)-(L-Arginino)succinate + H+ + Diphosphate | cytosol | 6.3.4.5 | CK496_RS12175 [WP_067484487_1] | -
Argininosuccinate lyase | N(omega)-(L-Arginino)succinate <-> L-Arginine + Fumarate | cytosol | 4.3.2.1 | argH [WP_067484484_1] | -
Carbamoyl-phosphate synthase (glutamine-hydrolysing) | 2 ATP + L-Glutamine + H2O + Bicarbonate -> 2 ADP + Carbamoyl phosphate + L-Glutamate + 2 H+ + Phosphate | cytosol | 6.3.5.5 | carB [WP_067482249_1] and CK496_RS07035 [WP_067482251_1] | -
N-acetylglutamate synthase | Acetyl-CoA + L-Glutamate -> N-Acetyl-L-glutamate + CoA + H+ | cytosol | 2.3.1.1 | CK496_RS06640 [WP_067482110_1] | -
Glutamate 5-kinase | ATP + L-Glutamate -> ADP + L-Glutamate 5-phosphate | cytosol | 2.7.2.11 | proB [WP_067484580_1] | -
Glutamate-5-semialdehyde dehydrogenase | L-Glutamate 5-phosphate + H+ + NADPH -> L-Glutamate 5-semialdehyde + NADP+ + Phosphate | cytosol | 1.2.1.41 | WP_067484579.1 | -
L-glutamate 5-semialdehyde dehydratase (spontaneous) | L-Glutamate 5-semialdehyde -> 1-Pyrroline-5-carboxylate + H+ + H2O | cytosol | - | none (spontaneous) | -
Pyrroline-5-carboxylate reductase | 1-Pyrroline-5-carboxylate + 2 H+ + NADPH -> NADP+ + L-Proline | cytosol | 1.5.1.2 | proC [WP_067484643_1] | -
Pyrroline-5-carboxylate reductase(nadh) | 1-Pyrroline-5-carboxylate + 2 H+ + NADH -> NAD+ + L-Proline | cytosol | 1.5.99.8 | proC [WP_067484643_1] | -

Genes: CK496_RS06640, argH, CK496_RS12175, carB, CK496_RS07035, WP_067484579.1, proB, ptcA, WP_067484199.1, proC

Subsystem: Arginine and proline metabolism